MapMan bin: Photosynthesis > photorespiration > glycine decarboxylase complex > lipoamide-containing component H-protein
Species: Zostera marina
Database: MapMan bin assignment (PLAZA 5.0)
Identifier: 1.3.4.4
Parent bin: Photosynthesis > photorespiration > glycine decarboxylase complex

Genes assigned to this bin (2):
- Zosma02g05450
- Zosma03g22680
